Organism: Homo sapiens

Predicted complexes listed under this subunit:
- ANO9, [this subunit], ANO4 [hu.MAP3]
- [this subunit], TCP10L, TBCK, FERRY3 [hu.MAP2]
- CRYZL1, [this subunit], PPP1R21, GATD1, TCP10L, TBCK, FERRY3 [hu.MAP3]
- ANO9, CRYZL1, [this subunit], ANO4, PPP1R21, GATD1, TCP10L, TBCK, FERRY3 [hu.MAP3]
- ANO9, CRYZL1, [this subunit], ANO4, PPP1R21, GATD1, TCP10L, TBCK, FERRY3, PLA2G2D [hu.MAP3]
- ANO9, CRYZL1, [this subunit], ANO4, PPP1R21, GATD1, TCP10L, TBCK, TRIB3, PLXNA4, FERRY3, PLA2G2D [hu.MAP3]

Subunit: IL6R